EMBL GEMs Rhodopirellula islandica K833: Glutamate metabolism
Organism: Rhodopirellula islandica K833
7 reactions and 7 genes.
The model file names no subsystems; reactions are grouped by the subsystem or pathway that their identifiers have in BiGG, VMH, KEGG or MetaCyc, so a group may be only a fragment of its pathway.

- ATP + L-Glutamate + Ammonium -> ADP + L-Glutamine + H+ + Phosphate in the cytosol. Glutamine synthetase (EC 6.3.1.2), encoded by WP_047814975.1.
- L-Glutamine + H2O -> L-Glutamate + Ammonium in the cytosol. Glutaminase (EC 6.3.5.5), encoded by WP_047813573.1.
- L-Glutamate + H+ -> 4-Aminobutanoate + CO2 in the cytosol. Glutamate Decarboxylase (EC 4.1.1.15), encoded by WP_047814353.1.
- L-Glutamate + H2O + NAD+ -> 2-Oxoglutarate + H+ + NADH + Ammonium in the cytosol. Glutamate dehydrogenase  NAD (EC 1.4.1.4), encoded by WP_047815471.1.
- L-Glutamate + H2O + NADP+ <-> 2-Oxoglutarate + H+ + NADPH + Ammonium in the cytosol. Glutamate dehydrogenase (NADP) (EC 1.4.1.4), encoded by WP_047813234.1.
- 2-Oxoglutarate + L-Glutamine + H+ + NADH -> 2 L-Glutamate + NAD+ in the cytosol. Glutamate synthase  NADH2 (EC 1.4.1.14), encoded by WP_047812852.1.
- 2-Oxoglutarate + L-Glutamine + H+ + NADPH -> 2 L-Glutamate + NADP+ in the cytosol. Glutamate synthase (NADPH) (EC 1.4.1.13), encoded by WP_047812852.1 and WP_047812853.1.